A KEGG organism pathway
Organism: Citrobacter sp. TSA-1 (Prokaryotes > Bacteria > Enterobacteria > Citrobacter)
Projected from a reference pathway through KEGG orthologs, so not all of it need apply to this organism.

Reaction sequence 1:
1) alpha-D-Glucose => alpha-D-Glucose 6-phosphate. ATP + alpha-D-Glucose <=> ADP + alpha-D-Glucose 6-phosphate (R01786, EC 2.7.1.2). Catalysed by glucokinase: glk (HF677_007065).
2) alpha-D-Glucose 6-phosphate <=> D-Fructose 6-phosphate (R13199, EC 5.3.1.9). Catalysed by glucose-6-phosphate isomerase: pgi (HF677_022175); glucose-6-phosphate isomerase, archaeal: HF677_019795, HF677_019800.
3) D-Fructose 6-phosphate => D-Fructose 1,6-bisphosphate. ATP + D-Fructose 6-phosphate <=> ADP + D-Fructose 1,6-bisphosphate (R00756, EC 2.7.1.11). Catalysed by 6-phosphofructokinase 1: pfkA (HF677_022745); 6-phosphofructokinase 2: pfkB (HF677_013210).
4) D-Fructose 1,6-bisphosphate <=> Glycerone phosphate + D-Glyceraldehyde 3-phosphate (R01068, EC 4.1.2.13). Catalysed by fructose-bisphosphate aldolase, class II: HF677_000360, HF677_000365, fbaA (HF677_004005), HF677_021870; fructose-bisphosphate aldolase, class I: fbaB (HF677_008605).
5) Glycerone phosphate <=> D-Glyceraldehyde 3-phosphate. D-Glyceraldehyde 3-phosphate <=> Glycerone phosphate (R01015, EC 5.3.1.1). Catalysed by triosephosphate isomerase (TIM): tpiA (HF677_022725).
6) D-Glyceraldehyde 3-phosphate <=> 3-Phospho-D-glyceroyl phosphate. D-Glyceraldehyde 3-phosphate + Orthophosphate + NAD+ <=> 3-Phospho-D-glyceroyl phosphate + NADH + H+ (R01061, EC 1.2.1.12). Catalysed by glyceraldehyde 3-phosphate dehydrogenase (phosphorylating): gap (HF677_012715), gapA (HF677_013490).
7) 3-Phospho-D-glyceroyl phosphate <=> 3-Phospho-D-glycerate. ATP + 3-Phospho-D-glycerate <=> ADP + 3-Phospho-D-glyceroyl phosphate (R01512, EC 2.7.2.3). Catalysed by phosphoglycerate kinase: pgk (HF677_004000).
8) 3-Phospho-D-glycerate <=> 2-Phospho-D-glycerate. 2-Phospho-D-glycerate <=> 3-Phospho-D-glycerate (R01518, EC 5.4.2.11, 5.4.2.12). Catalysed by 2,3-bisphosphoglycerate-dependent phosphoglycerate mutase: gpmA (HF677_016050); 2,3-bisphosphoglycerate-independent phosphoglycerate mutase: gpmM (HF677_000565); 2,3-bisphosphoglycerate-dependent phosphoglycerate mutase: gpmB (HF677_020000).
9) 2-Phospho-D-glycerate <=> Phosphoenolpyruvate. 2-Phospho-D-glycerate <=> Phosphoenolpyruvate + H2O (R00658, EC 4.2.1.11). Catalysed by enolase 1/2/3: eno (HF677_004700).
10) Phosphoenolpyruvate => Pyruvate. ATP + Pyruvate <=> ADP + Phosphoenolpyruvate (R00200, EC 2.7.1.40). Catalysed by pyruvate kinase: pykF (HF677_012900), pyk (HF677_013795).

Reaction sequence 2:
1) Oxaloacetate => Phosphoenolpyruvate. ATP + Oxaloacetate <=> ADP + Phosphoenolpyruvate + CO2 (R00341, EC 4.1.1.49). Catalysed by phosphoenolpyruvate carboxykinase (ATP): pckA (HF677_001470).
2) Phosphoenolpyruvate <=> 2-Phospho-D-glycerate. Reaction R00658 (eno), as in step 9 of reaction sequence 1.
3) 2-Phospho-D-glycerate <=> 3-Phospho-D-glycerate. Reaction R01518 (gpmA, gpmM, gpmB), as in step 8 of reaction sequence 1.
4) 3-Phospho-D-glycerate <=> 3-Phospho-D-glyceroyl phosphate. Reaction R01512 (pgk), as in step 7 of reaction sequence 1.
5) 3-Phospho-D-glyceroyl phosphate <=> D-Glyceraldehyde 3-phosphate. Reaction R01061 (gap, gapA), as in step 6 of reaction sequence 1.
6) D-Glyceraldehyde 3-phosphate <=> Glycerone phosphate. Reaction R01015 (tpiA), as in step 5 of reaction sequence 1.
7) Glycerone phosphate + D-Glyceraldehyde 3-phosphate <=> D-Fructose 1,6-bisphosphate. Reaction R01068 (HF677_000360, HF677_000365, fbaA, HF677_021870, fbaB), as in step 4 of reaction sequence 1.
8) D-Fructose 1,6-bisphosphate => D-Fructose 6-phosphate. D-Fructose 1,6-bisphosphate + H2O <=> D-Fructose 6-phosphate + Orthophosphate (R00762, EC 3.1.3.11). Catalysed by fructose-1,6-bisphosphatase II: yggF (HF677_003980), glpX (HF677_022705); fructose-1,6-bisphosphatase I: fbp (HF677_020810).

Reaction sequence 3:
1) Pyruvate + Thiamin diphosphate => 2-(alpha-Hydroxyethyl)thiamine diphosphate. Pyruvate + Thiamin diphosphate <=> 2-(alpha-Hydroxyethyl)thiamine diphosphate + CO2 (R00014, EC 1.2.4.1). Catalysed by pyruvate dehydrogenase E1 component: aceE (HF677_019345).
2) 2-(alpha-Hydroxyethyl)thiamine diphosphate + Enzyme N6-(lipoyl)lysine <=> [Dihydrolipoyllysine-residue acetyltransferase] S-acetyldihydrolipoyllysine + Thiamin diphosphate (R03270, EC 1.2.4.1). Catalysed by pyruvate dehydrogenase E1 component: aceE.
3) [Dihydrolipoyllysine-residue acetyltransferase] S-acetyldihydrolipoyllysine <=> Acetyl-CoA + Enzyme N6-(dihydrolipoyl)lysine. Acetyl-CoA + Enzyme N6-(dihydrolipoyl)lysine <=> CoA + [Dihydrolipoyllysine-residue acetyltransferase] S-acetyldihydrolipoyllysine (R02569, EC 2.3.1.12). Catalysed by pyruvate dehydrogenase E2 component (dihydrolipoyllysine-residue acetyltransferase): aceF (HF677_019340).
Alternative to steps 1-3: Pyruvate => Acetyl-CoA. Pyruvate + CoA + NAD+ <=> Acetyl-CoA + CO2 + NADH + H+ (R00209, EC 1.2.1.104). Catalysed by pyruvate dehydrogenase E1 component: aceE; dihydrolipoyl dehydrogenase: lpdA (HF677_019335); pyruvate dehydrogenase E2 component (dihydrolipoyllysine-residue acetyltransferase): aceF. Alternatively: 2 Reduced ferredoxin + Acetyl-CoA + CO2 + 2 H+ <=> 2 Oxidized ferredoxin + Pyruvate + CoA (R01196, EC 1.2.7.1). Catalysed by pyruvate-ferredoxin/flavodoxin oxidoreductase: nifJ (HF677_011340). Alternatively: Pyruvate + CoA + Oxidized flavodoxin <=> Acetyl-CoA + CO2 + Reduced flavodoxin (R10866, EC 1.2.8.1). Catalysed by pyruvate-ferredoxin/flavodoxin oxidoreductase: nifJ.
4) Enzyme N6-(dihydrolipoyl)lysine <=> Enzyme N6-(lipoyl)lysine. Enzyme N6-(dihydrolipoyl)lysine + NAD+ <=> Enzyme N6-(lipoyl)lysine + NADH + H+ (R07618, EC 1.8.1.4). Catalysed by dihydrolipoyl dehydrogenase: lpdA.

Further reactions:
alpha-D-Glucose <=> beta-D-Glucose (R01602, EC 5.1.3.3). Catalysed by aldose 1-epimerase: HF677_006350, galM (HF677_016045), HF677_022990.
beta-D-Glucose => beta-D-Glucose 6-phosphate. ATP + beta-D-Glucose <=> ADP + beta-D-Glucose 6-phosphate (R01600, EC 2.7.1.2). Catalysed by glucokinase: glk.
alpha-D-Glucose 6-phosphate <=> beta-D-Glucose 6-phosphate (R02739, EC 5.1.3.15, 5.3.1.9). Catalysed by glucose-6-phosphate 1-epimerase: HF677_013495; glucose-6-phosphate isomerase: pgi; glucose-6-phosphate isomerase, archaeal: HF677_019795, HF677_019800.
alpha-D-Glucose 6-phosphate <=> beta-D-Fructose 6-phosphate (R02740, EC 5.3.1.9). Catalysed by glucose-6-phosphate isomerase: pgi; glucose-6-phosphate isomerase, archaeal: HF677_019795, HF677_019800.
Pyruvate <=> Phosphoenolpyruvate. ATP + Pyruvate + H2O <=> AMP + Phosphoenolpyruvate + Orthophosphate (R00199, EC 2.7.9.2). Catalysed by pyruvate, water dikinase: ppsA (HF677_013045).
Acetate => Acetyl-CoA. ATP + Acetate + CoA <=> AMP + Diphosphate + Acetyl-CoA (R00235, EC 6.2.1.1). Catalysed by acetyl-CoA synthetase: acs (HF677_021935).
Acetaldehyde <=> Acetate. Acetaldehyde + NADP+ + H2O <=> Acetate + NADPH + H+ (R00711, EC 1.2.1.-). Catalysed by aldehyde dehydrogenase: aldB (HF677_000685).
Ethanol <=> Acetaldehyde. Ethanol + NADP+ <=> Acetaldehyde + NADPH + H+ (R00746, EC 1.1.1.2). Catalysed by alcohol/geraniol dehydrogenase (NADP+): HF677_020530.
Ethanol <=> Acetaldehyde. Ethanol + NAD+ <=> Acetaldehyde + NADH + H+ (R00754, EC 1.1.1.1). Catalysed by alcohol dehydrogenase: fucO (HF677_022835); S-(hydroxymethyl)glutathione dehydrogenase / alcohol dehydrogenase: HF677_011430; alcohol dehydrogenase: eutG (HF677_006775); acetaldehyde dehydrogenase / alcohol dehydrogenase: adhE (HF677_010830); alcohol dehydrogenase: yiaY (HF677_000680), fucO (HF677_022835).
D-Glucose 1-phosphate => alpha-D-Glucose. D-Glucose 1-phosphate + H2O <=> alpha-D-Glucose + Orthophosphate (R00947, EC 3.1.3.10). Catalysed by glucose-1-phosphatase: agp (HF677_014870); glucose-1-phosphatase: yihX (HF677_022960).
D-Glucose 1-phosphate <=> alpha-D-Glucose 6-phosphate (R00959, EC 5.4.2.2). Catalysed by phosphoglucomutase: pgm (HF677_016435).
D-Glucose => alpha-D-Glucose 6-phosphate. Protein N(pi)-phospho-L-histidine + D-Glucose <=> Protein histidine + alpha-D-Glucose 6-phosphate (R02738, EC 2.7.1.199). Catalysed by sugar PTS system EIIA component: crr (HF677_006915); glucose PTS system EIICB or EIICBA component: ptsG (HF677_014440); maltose/glucose PTS system EIICB component: HF677_007040, HF677_012305.
Salicin => Salicin 6-phosphate. Protein N(pi)-phospho-L-histidine + Salicin <=> Protein histidine + Salicin 6-phosphate (R04394, EC 2.7.1.-). Catalysed by beta-glucoside (arbutin/salicin/cellobiose) PTS system EIICB component: ascF (HF677_005160); sugar PTS system EIIA component: crr.
Salicin 6-phosphate => beta-D-Glucose 6-phosphate. Salicin 6-phosphate + H2O <=> Salicyl alcohol + beta-D-Glucose 6-phosphate (R05134, EC 3.2.1.86). Catalysed by 6-phospho-beta-glucosidase: HF677_013260, HF677_020795; 6-phospho-beta-glucosidase: HF677_000210, bglA (HF677_004125), HF677_005155, HF677_006585.
Arbutin => Arbutin 6-phosphate. Protein N(pi)-phospho-L-histidine + Arbutin <=> Protein histidine + Arbutin 6-phosphate (R05132, EC 2.7.1.-). Catalysed by beta-glucoside (arbutin/salicin/cellobiose) PTS system EIICB component: ascF; sugar PTS system EIIA component: crr.
Arbutin 6-phosphate => beta-D-Glucose 6-phosphate. Arbutin 6-phosphate + H2O <=> Hydroquinone + beta-D-Glucose 6-phosphate (R05133, EC 3.2.1.86). Catalysed by 6-phospho-beta-glucosidase: HF677_013260, HF677_020795; 6-phospho-beta-glucosidase: HF677_000210, bglA, HF677_005155, HF677_006585.
Ethanol => Acetaldehyde. Ethanol + Ubiquinone <=> Acetaldehyde + Ubiquinol (R09479, EC 1.1.5.5). Catalysed by alcohol dehydrogenase (quinone), cytochrome c subunit: HF677_012765.

Compounds on the reference map, across all species:
Pyruvate; Acetyl-CoA; D-Glucose; Acetate; Oxaloacetate; Thiamin diphosphate; Phosphoenolpyruvate; Acetaldehyde; D-Fructose 6-phosphate; D-Glucose 1-phosphate; Glycerone phosphate; D-Glyceraldehyde 3-phosphate; (S)-Lactate; 3-Phospho-D-glycerate; beta-D-Glucose; 3-Phospho-D-glyceroyl phosphate; alpha-D-Glucose; D-Fructose 1,6-bisphosphate; Ethanol; 2-Phospho-D-glycerate; alpha-D-Glucose 6-phosphate; 2,3-Bisphospho-D-glycerate; beta-D-Glucose 6-phosphate; Salicin; 2-(alpha-Hydroxyethyl)thiamine diphosphate; Arbutin; Arbutin 6-phosphate; Salicin 6-phosphate; Enzyme N6-(lipoyl)lysine; Enzyme N6-(dihydrolipoyl)lysine; [Dihydrolipoyllysine-residue acetyltransferase] S-acetyldihydrolipoyllysine

Name of this pathway: Glycolysis / Gluconeogenesis - Citrobacter sp. TSA-1
KEGG pathway cib00010
Class: Metabolism > Carbohydrate metabolism

Glycolysis is the process of converting glucose into pyruvate and generating small amounts of ATP (energy) and NADH (reducing power). It is a central pathway that produces important precursor metabolites: six-carbon compounds of glucose-6P and fructose-6P and three-carbon compounds of glycerone-P, glyceraldehyde-3P, glycerate-3P, phosphoenolpyruvate, and pyruvate. Acetyl-CoA, another important precursor metabolite, is produced by oxidative decarboxylation of pyruvate. When the enzyme genes of this pathway are examined in completely sequenced genomes, the reaction steps of three-carbon compounds from glycerone-P to pyruvate form a conserved core module, which is found in almost all organisms and which sometimes contains operon structures in bacterial genomes. Gluconeogenesis is a synthesis pathway of glucose from noncarbohydrate precursors. It is essentially a reversal of glycolysis with minor variations of alternative paths.

Modules complete in this genome:
Glycolysis, core module involving three-carbon compounds (M00002)
Gluconeogenesis, oxaloacetate => fructose-6P (M00003)
Glycolysis (Embden-Meyerhof pathway), glucose => pyruvate (M00001)
Pyruvate oxidation, pyruvate => acetyl-CoA (M00307)

Related pathways:
Citrate cycle (TCA cycle); Pentose phosphate pathway; Starch and sucrose metabolism; Pyruvate metabolism; Propanoate metabolism; Carbon fixation by Calvin cycle
